# Protein modification > ADP-ribosylation

Organism: Setaria viridis
Source: MapMan bin assignment (PLAZA 5.0)

Protein modification > ADP-ribosylation > protein ADP-ribosyltransferase (PARP) (3):
- LOC117833635 (protein ADP-ribosyltransferase PARP3)
- LOC117843539 (poly [ADP-ribose] polymerase 1)
- LOC117854613 (poly [ADP-ribose] polymerase 2)

Protein modification > ADP-ribosylation > poly(ADP-ribose) glycohydrolase (PARG) (1):
LOC117838065

Identifier: 18.5
Parent bin: Protein modification
Child terms with annotated genes: Protein modification > ADP-ribosylation > protein ADP-ribosyltransferase (PARP) (3); Protein modification > ADP-ribosylation > poly(ADP-ribose) glycohydrolase (PARG) (1)
